EMBL GEMs Spirillospora albida NRRL B 3350: Citric Acid Cycle
Organism: Spirillospora albida NRRL B 3350
9 reactions and 14 genes.
The model file names no subsystems; reactions are grouped by the subsystem or pathway that their identifiers have in BiGG, VMH, KEGG or MetaCyc, so a group may be only a fragment of its pathway.

1. Oxoglutarate dehydrogenase (dihydrolipoamide S-succinyltransferase), EC 2.3.1.61
   CoA + S Succinyldihydrolipoamide => Succinyl-CoA + Dihydrolipoamide  (cytosol)
   Genes: WP_030145085.1

2. Succinyl-CoA synthetase (ADP-forming), EC 6.2.1.5
   ATP + CoA + Succinate <=> ADP + Phosphate + Succinyl-CoA  (cytosol)
   Genes: WP_030174635.1 and WP_030174637.1

3. Fumarase, EC 4.2.1.2
   Fumarate + H2O <=> L-Malate  (cytosol)
   Genes: WP_030165265.1 or WP_084219359.1

4. Malate dehydrogenase, EC 1.1.1.37
   L-Malate + NAD+ <=> H+ + NADH + Oxaloacetate  (cytosol)
   Genes: WP_030144817.1 or WP_030174664.1

5. Citrate synthase, EC 2.3.3.3
   Acetyl-CoA + H2O + Oxaloacetate => Citrate + CoA + H+  (cytosol)
   Genes: WP_030171630.1 or WP_051712213.1

6. Aconitase, EC 4.2.1.3
   Citrate <=> Isocitrate  (cytosol)
   Genes: WP_030166502.1

7. Isocitrate dehydrogenase (NADP), EC 1.1.1.42
   Isocitrate + NADP+ <=> 2-Oxoglutarate + CO2 + NADPH  (cytosol)
   Genes: WP_030174662.1

8. 2 oxoglutarate decarboxylase, EC 4.1.1.71
   2-Oxoglutarate + H+ => CO2 + Succinic semialdehyde  (cytosol)
   Genes: WP_030168589.1 or WP_051712093.1

9. Succinate dehydrogenase, EC 1.3.5.1
   FADH2 + Fumarate => FAD + Succinate  (cytosol)
   Genes: WP_030175336.1